# C5-Branched dibasic acid metabolism - Burkholderia savannae
KEGG pathway bsav00660
Organism: Burkholderia savannae (Prokaryotes > Bacteria > Betaproteobacteria > Burkholderia)
Derived from the reference map by orthology, which does not show that the pathway is active here.
Class: Metabolism > Carbohydrate metabolism

Isoleucine biosynthesis, pyruvate => 2-oxobutanoate (module M00535, partly present):
Step 1: Pyruvate => (R)-2-Methylmalate. Reaction R07399. No gene is listed for this step.
Step 2: (R)-2-Methylmalate <=> 2-Methylmaleate. (R)-2-Methylmalate <=> 2-Methylmaleate + H2O (R03896, EC 4.2.1.35). Catalysed by 3-isopropylmalate/(R)-2-methylmalate dehydratase large subunit: WS86_27440; 3-isopropylmalate/(R)-2-methylmalate dehydratase small subunit: WS86_27430.
Step 3: 2-Methylmaleate <=> D-erythro-3-Methylmalate. 2-Methylmaleate + H2O <=> D-erythro-3-Methylmalate (R03898, EC 4.2.1.35). Catalysed by 3-isopropylmalate/(R)-2-methylmalate dehydratase large subunit: WS86_27440; 3-isopropylmalate/(R)-2-methylmalate dehydratase small subunit: WS86_27430.
Step 4: D-erythro-3-Methylmalate <=> 2-Oxobutanoate. 2-Oxobutanoate + CO2 + NADH + H+ <=> D-erythro-3-Methylmalate + NAD+ (R00994, EC 1.1.1.85). Catalysed by 3-isopropylmalate dehydrogenase: WS86_27425.

Further reactions:
* Pyruvate => Parapyruvate. Parapyruvate <=> 2 Pyruvate (R00008, EC 4.1.3.17). Catalysed by 4-hydroxy-4-methyl-2-oxoglutarate aldolase: WS86_28155.
* Pyruvate => (S)-2-Acetolactate. (S)-2-Acetolactate + CO2 <=> 2 Pyruvate (R00226, EC 2.2.1.6). Catalysed by acetolactate synthase I/II/III large subunit: WS86_12835, WS86_23265, WS86_28540, WS86_01145; acetolactate synthase I/III small subunit: WS86_12830.
* Itaconate <=> Itaconyl-CoA. ATP + Itaconate + CoA <=> ADP + Orthophosphate + Itaconyl-CoA (R02404, EC 6.2.1.5). Catalysed by succinyl-CoA synthetase alpha subunit: WS86_15080; succinyl-CoA synthetase beta subunit: sucC (WS86_15085).
* Itaconyl-CoA <=> Itaconate. Succinyl-CoA + Itaconate <=> Succinate + Itaconyl-CoA (R02407, EC 2.8.3.-). Catalysed by itaconate CoA-transferase: WS86_27020.
* (3S)-Citramalyl-CoA <=> Pyruvate. (3S)-Citramalyl-CoA <=> Acetyl-CoA + Pyruvate (R00237, EC 4.1.3.25). Catalysed by (S)-citramalyl-CoA lyase: WS86_27030.
* (3S)-Citramalyl-CoA <=> Itaconyl-CoA. (3S)-Citramalyl-CoA <=> Itaconyl-CoA + H2O (R02491, EC 4.2.1.56). Catalysed by itaconyl-CoA hydratase: WS86_27025.
